L-leucine degradation in Fusarium culmorum

Class: Amino-acid degradation. Proteins placed by automatic annotation (unreviewed entries).

Sub-pathway: (S)-3-hydroxy-3-methylglutaryl-CoA from 3-isovaleryl-CoA
Step 2 of 3: methylcrotonoyl-CoA carboxylase (EC 6.4.1.4). Genes: FCULG_00002214 (A0A2T4GQZ8)
  3-methylbut-2-enoyl-CoA + hydrogencarbonate + ATP = 3-methyl-(2E)-glutaconyl-CoA + ADP + phosphate + H(+) [RHEA:13589]
